Organism: Oryza sativa ssp. japonica
Source: MapMan bin assignment (PLAZA 5.0)

Genes assigned to this bin (1):
- LOC4331292 (phosphatidylserine decarboxylase proenzyme 1, mitochondrial-like)

MapMan bin: Lipid metabolism > glycerolipid biosynthesis > phosphatidylethanolamine > mitochondrial phosphatidylserine decarboxylation pathway > phosphatidylserine decarboxylase
Identifier: 5.2.4.3.3
Parent bin: Lipid metabolism > glycerolipid biosynthesis > phosphatidylethanolamine > mitochondrial phosphatidylserine decarboxylation pathway
